MapMan bin: Cellular respiration > oxidative phosphorylation > NADH dehydrogenase complex > non-core modules > alpha subcomplex > component NDUFA12/B17.2
Species: Physcomitrium patens
Database: MapMan bin assignment (MapMan store resource 542)
Identifier: 2.4.1.4.1.10
Parent bin: Cellular respiration > oxidative phosphorylation > NADH dehydrogenase complex > non-core modules > alpha subcomplex

Genes assigned to this bin (1):
- pp3c16_5910v3.1
